# Protein homeostasis > autophagy > phagophore expansion > ATG8-binding cargo receptor activities > cargo receptor protein (ATI1/2)

Organism: Lotus japonicus
Source: MapMan bin assignment (PLAZA 5.0)

Genes assigned to this bin (1):
- Lj1g0025308

Identifier: 19.3.3.1.1
Parent bin: Protein homeostasis > autophagy > phagophore expansion > ATG8-binding cargo receptor activities
